One subsystem of EMBL GEMs Chlorobaculum parvum NCIB 8327, a genome-scale metabolic model of Chlorobaculum parvum NCIB 8327: 6 reactions and 6 genes.
The model file names no subsystems; reactions are grouped by the subsystem or pathway that their identifiers have in BiGG, VMH, KEGG or MetaCyc, so a group may be only a fragment of its pathway.

reaction | equation | compartment | EC | gene rule | PMID
D-serine dehydrogenase | NADP+ + D-Serine ⇌ 2-Aminomalonate semialdehyde + H+ + NADPH | cytosol | - | WP_012501570.1 | -
L-serine dehydrogenase | NADP+ + L-Serine ⇌ 2-Aminomalonate semialdehyde + H+ + NADPH | cytosol | 1.1.1.276 | WP_012501570.1 or WP_012502328.1 | -
Phosphoserine phosphatase (L-serine) | H2O + O-Phospho-L-serine → Phosphate + L-Serine | cytosol | 3.1.3.3 | WP_012503095.1 | -
Glycine hydroxymethyltransferase, reversible | L-Serine + 5,6,7,8-Tetrahydrofolate ⇌ Glycine + H2O + 5,10-Methylenetetrahydrofolate | cytosol | 2.1.2.1 | WP_012502749.1 | -
Glycine C-acetyltransferase | Acetyl-CoA + Glycine ⇌ L-2-Amino-3-oxobutanoate + CoA | cytosol | 2.3.1.37 | WP_012501525.1 | -
L-threonine dehydrogenase | NAD+ + L-Threonine → L-2-Amino-3-oxobutanoate + H+ + NADH | cytosol | 1.1.1.103 | WP_012502376.1 | -

Genes: WP_012501570.1, WP_012502749.1, WP_012501525.1, WP_012502328.1, WP_012503095.1, WP_012502376.1

Subsystem: Glycine and Serine Metabolism